7,8-dihydroneopterin triphosphate biosynthesis in Marinomonas aquiplantarum

Class: Cofactor biosynthesis. Proteins placed by automatic annotation (unreviewed entries).

Sub-pathway: 7,8-dihydroneopterin triphosphate from GTP
Step 1 of 1: GTP cyclohydrolase I (EC 3.5.4.16). Genes: folE (DFP76_104169, A0A366D1P2)
  GTP + H2O = 7,8-dihydroneopterin 3'-triphosphate + formate + H(+) [RHEA:17473]
